N(7)-methylguanine-tRNA biosynthesis in Syncephalastrum racemosum

Class: tRNA modification. Proteins placed by automatic annotation (unreviewed entries).

Member: tRNA (guanine(46)-N(7))-methyltransferase (EC 2.1.1.33). Genes: TRM8 (BCR43DRAFT_494518, A0A1X2H8A1)
  guanosine(46) in tRNA + S-adenosyl-L-methionine = N(7)-methylguanosine(46) in tRNA + S-adenosyl-L-homocysteine [RHEA:42708]
Other members. Genes: BCR43DRAFT_471896 (A0A1X2HJL1)
